Organism: Paramylibacter kogurei. Proteins placed by automatic annotation (unreviewed entries).

Member: enoyl-[acyl-carrier-protein] reductase (NADH) (EC 1.3.1.9). Genes: BFP76_01550 (A0A2G5K360), BFP76_13240 (A0A2G5K950)
  a 2,3-saturated acyl-[ACP] + NAD(+) = a (2E)-enoyl-[ACP] + NADH + H(+) [RHEA:10240]
Member: beta-ketoacyl-[acyl-carrier-protein] synthase III (EC 2.3.1.180). Genes: fabH (BFP76_03525, A0A2G5K5J1)
  malonyl-[ACP] + acetyl-CoA + H(+) = 3-oxobutanoyl-[ACP] + CO2 + CoA [RHEA:12080]
Member: 3-hydroxyacyl-[acyl-carrier-protein] dehydratase (EC 4.2.1.59). Genes: BFP76_01560 (A0A2G5K354)
  a (3R)-hydroxyacyl-[ACP] = a (2E)-enoyl-[ACP] + H2O [RHEA:13097]
Member: 3-oxoacyl-[acyl-carrier-protein] reductase (EC 1.1.1.100). Genes: BFP76_07435 (A0A2G5K8F6)
  a (3R)-hydroxyacyl-[ACP] + NADP(+) = a 3-oxoacyl-[ACP] + NADPH + H(+) [RHEA:17397]
Member: beta-ketoacyl-[acyl-carrier-protein] synthase I (EC 2.3.1.41); beta-ketoacyl-[acyl-carrier-protein] synthase II (EC 2.3.1.179). Genes: BFP76_07420 (A0A2G5K7I3)
  a fatty acyl-[ACP] + malonyl-[ACP] + H(+) = a 3-oxoacyl-[ACP] + holo-[ACP] + CO2 [RHEA:22836]
  (9Z)-hexadecenoyl-[ACP] + malonyl-[ACP] + H(+) = 3-oxo-(11Z)-octadecenoyl-[ACP] + holo-[ACP] + CO2 [RHEA:55040]
Other members. Genes: acpP (BFP76_07430, A0A2G5K6K6), BFP76_06390 (A0A2G5K6Q9)

Pathway: fatty acid biosynthesis (lipid metabolism) in Paramylibacter kogurei.
